RNA biosynthesis > RNA polymerase III-dependent transcription > TFIIIc transcription factor complex > component TFC2/YY1
Hordeum vulgare, MapMan bin assignment (PLAZA 5.0)

Identifier: 15.4.4.2
Parent bin: RNA biosynthesis > RNA polymerase III-dependent transcription > TFIIIc transcription factor complex

Genes assigned to this bin (2):
- Horvu_MOREX_1H01G013600
- Horvu_MOREX_6H01G288600
